Organism: Brassica rapa
Source: MapMan bin assignment (PLAZA 5.0)

Transporter (11):
BraA02t05586Z, BraA02t05805Z, BraA02t05806Z, BraA03t10329Z, BraA03t10492Z, BraA03t10493Z, BraA05t19774Z, BraA06t25144Z, BraA10t43728Z, BraA10t43730Z, BraA10t44014Z

Chaperone (6):
BraA04t16113Z, BraA09t40375Z, BraA05t22648Z, BraA02t04822Z, BraA07t29950Z, BraA03t09550Z

MapMan bin: Nutrient uptake > metal homeostasis > copper > uptake transport
Identifier: 25.4.3.2
Parent bin: Nutrient uptake > metal homeostasis > copper
Child terms with annotated genes: Nutrient uptake > metal homeostasis > copper > uptake transport > copper transporter (COPT) (11); Nutrient uptake > metal homeostasis > copper > uptake transport > copper chaperone (CCH) (6)
